Pathway: Pyrimidine metabolism - Aggregatibacter sp. oral taxon 513
KEGG pathway agj00240
Organism: Aggregatibacter sp. oral taxon 513 (Prokaryotes > Bacteria > other Gammaproteobacteria > Aggregatibacter)
Derived from the reference map by orthology, which does not show that the pathway is active here.
Class: Metabolism > Nucleotide metabolism

Pyrimidine deoxyribonucleotide biosynthesis, UDP => dTTP (module M00938, complete in this genome):
(1) UDP => dUDP. dUDP + Thioredoxin disulfide + H2O <=> Thioredoxin + UDP (R02018, EC 1.17.4.1). Catalysed by ribonucleoside-diphosphate reductase alpha chain: nrdA (J5A60_05175); ribonucleoside-diphosphate reductase beta chain: nrdB (J5A60_05185).
(2) dUDP <=> dUTP. ATP + dUDP <=> ADP + dUTP (R02331, EC 2.7.4.6). Catalysed by nucleoside-diphosphate kinase: ndk (J5A60_02785).
(3) dUTP => dUMP. dUTP + H2O <=> dUMP + Diphosphate (R02100, EC 3.6.1.23). Catalysed by dUTP diphosphatase: dut (J5A60_01205).
(4) dUMP => dTMP. dUMP + 5,10-Methylenetetrahydrofolate <=> Dihydrofolate + dTMP (R02101, EC 2.1.1.45). Catalysed by thymidylate synthase: J5A60_01835.
(5) dTMP => dTDP. ATP + dTMP <=> ADP + dTDP (R02094, EC 2.7.4.9). Catalysed by dTMP kinase: J5A60_01585.
(6) dTDP <=> dTTP. ATP + dTDP <=> ADP + dTTP (R02093, EC 2.7.4.6). Catalysed by nucleoside-diphosphate kinase: ndk.

Pyrimidine ribonucleotide biosynthesis, UMP => UDP/UTP,CDP/CTP (module M00052, complete in this genome):
(1) UMP <=> UDP. ATP + UMP <=> ADP + UDP (R00158, EC 2.7.4.22). Catalysed by uridylate kinase: pyrH (J5A60_01455).
(2) UDP <=> UTP. ATP + UDP <=> ADP + UTP (R00156, EC 2.7.4.6). Catalysed by nucleoside-diphosphate kinase: ndk.
(3) UTP => CTP. ATP + UTP + Ammonia <=> ADP + Orthophosphate + CTP (R00571, EC 6.3.4.2). Catalysed by CTP synthase: pyrG (J5A60_08220). Alternatively: ATP + UTP + L-Glutamine + H2O <=> ADP + Orthophosphate + CTP + L-Glutamate (R00573, EC 6.3.4.2). Catalysed by CTP synthase: pyrG.
(4) CTP <=> CDP. ATP + CDP <=> ADP + CTP (R00570, EC 2.7.4.6). Catalysed by nucleoside-diphosphate kinase: ndk.

Deoxyribonucleotide biosynthesis, ADP/GDP/CDP/UDP => dATP/dGTP/dCTP/dUTP (module M00053, complete in this genome):
(1) ADP => dADP. dADP + Thioredoxin disulfide + H2O <=> Thioredoxin + ADP (R02017, EC 1.17.4.1). Catalysed by ribonucleoside-diphosphate reductase alpha chain: nrdA; ribonucleoside-diphosphate reductase beta chain: nrdB.
(2) dADP => dATP. ATP + dADP <=> ADP + dATP (R01137, EC 2.7.4.6). Catalysed by nucleoside-diphosphate kinase: ndk.
(3) New starting compound: GDP => dGDP. dGDP + Thioredoxin disulfide + H2O <=> GDP + Thioredoxin (R02019, EC 1.17.4.1). Catalysed by ribonucleoside-diphosphate reductase alpha chain: nrdA; ribonucleoside-diphosphate reductase beta chain: nrdB.
(4) dGDP => dGTP. ATP + dGDP <=> ADP + dGTP (R01857, EC 2.7.4.6). Catalysed by nucleoside-diphosphate kinase: ndk.
(5) New starting compound: CDP => dCDP. dCDP + Thioredoxin disulfide + H2O <=> Thioredoxin + CDP (R02024, EC 1.17.4.1). Catalysed by ribonucleoside-diphosphate reductase alpha chain: nrdA; ribonucleoside-diphosphate reductase beta chain: nrdB.
(6) dCDP <=> dCTP. ATP + dCDP <=> ADP + dCTP (R02326, EC 2.7.4.6). Catalysed by nucleoside-diphosphate kinase: ndk.
(7) New starting compound: UDP => dUDP. Reaction R02018 (nrdA, nrdB), as in step 1 of module M00938.
(8) dUDP <=> dUTP. Reaction R02331 (ndk), as in step 2 of module M00938.

De novo pyrimidine biosynthesis, glutamine (+ PRPP) => UMP (module M00051, partly present):
(1) L-Glutamine => Carbamoyl phosphate. Reaction R00575. No gene is listed for this step.
(2) Carbamoyl phosphate => N-Carbamoyl-L-aspartate. Reaction R01397. No gene is listed for this step.
(3) N-Carbamoyl-L-aspartate <=> (S)-Dihydroorotate. Reaction R01993. No gene is listed for this step.
(4) (S)-Dihydroorotate <=> Orotate. (S)-Dihydroorotate + Quinone <=> Orotate + Hydroquinone (R01868, EC 1.3.5.2). Catalysed by dihydroorotate dehydrogenase: pyrD (J5A60_04695).
(5) Orotate + 5-Phospho-alpha-D-ribose 1-diphosphate <=> Orotidine 5'-phosphate. Orotidine 5'-phosphate + Diphosphate <=> Orotate + 5-Phospho-alpha-D-ribose 1-diphosphate (R01870, EC 2.4.2.10). Catalysed by orotate phosphoribosyltransferase: pyrE (J5A60_07860).
(6) Orotidine 5'-phosphate => UMP. Orotidine 5'-phosphate <=> UMP + CO2 (R00965, EC 4.1.1.23). Catalysed by orotidine-5'-phosphate decarboxylase: pyrF (J5A60_03265).

Further reactions:
3-Oxopropanoate => 3-Hydroxypropanoate. 3-Hydroxypropanoate + NADP+ <=> 3-Oxopropanoate + NADPH + H+ (R09289, EC 1.1.1.-). Catalysed by 3-hydroxy acid dehydrogenase / malonic semialdehyde reductase: J5A60_04880.
Uracil => UMP. UMP + Diphosphate <=> Uracil + 5-Phospho-alpha-D-ribose 1-diphosphate (R00966, EC 2.4.2.9). Catalysed by uracil phosphoribosyltransferase: upp (J5A60_07340); pyrimidine operon attenuation protein / uracil phosphoribosyltransferase: pyrR (J5A60_08165).
UMP => Uridine. UMP + H2O <=> Uridine + Orthophosphate (R00963, EC 3.1.3.5). Catalysed by 5'/3'-nucleotidase: surE (J5A60_09145).
Uridine => UMP. ATP + Uridine <=> ADP + UMP (R00964, EC 2.7.1.48). Catalysed by uridine kinase: udk (J5A60_06375).
Uridine => UMP. UTP + Uridine <=> UDP + UMP (R00967). Catalysed by uridine kinase: udk.
Uridine => UMP. GTP + Uridine <=> GDP + UMP (R00968, EC 2.7.1.48). Catalysed by uridine kinase: udk.
Uridine => UMP. ITP + Uridine <=> IDP + UMP (R00970). Catalysed by uridine kinase: udk.
Uridine <=> Uracil. Uridine + Orthophosphate <=> Uracil + alpha-D-Ribose 1-phosphate (R01876, EC 2.4.2.3). Catalysed by uridine phosphorylase: udp (J5A60_00660).
Uridine => UMP. dGTP + Uridine <=> dGDP + UMP (R01880). Catalysed by uridine kinase: udk.
Uridine => UMP. dTTP + Uridine <=> dTDP + UMP (R02097). Catalysed by uridine kinase: udk.
Uridine => UMP. dCTP + Uridine <=> dCDP + UMP (R02327). Catalysed by uridine kinase: udk.
Uridine => UMP. dUTP + Uridine <=> dUDP + UMP (R02332). Catalysed by uridine kinase: udk.
dUMP => dUDP. ATP + dUMP <=> ADP + dUDP (R02098, EC 2.7.4.9). Catalysed by dTMP kinase: J5A60_01585.
dUMP => Deoxyuridine. dUMP + H2O <=> Deoxyuridine + Orthophosphate (R02102, EC 3.1.3.5, 3.1.3.89). Catalysed by 5'/3'-nucleotidase: surE; 5'-deoxynucleotidase: yfbR (J5A60_05375).
Deoxyuridine => dUMP. ATP + Deoxyuridine <=> ADP + dUMP (R02099, EC 2.7.1.21). Catalysed by thymidine kinase: J5A60_07225.
Deoxyuridine <=> Uracil. Deoxyuridine + Orthophosphate <=> Uracil + 2-Deoxy-D-ribose 1-phosphate (R02484, EC 2.4.2.3). Catalysed by uridine phosphorylase: udp.
dTMP => Thymidine. dTMP + H2O <=> Thymidine + Orthophosphate (R01569, EC 3.1.3.5, 3.1.3.89). Catalysed by 5'/3'-nucleotidase: surE; 5'-deoxynucleotidase: yfbR.
Thymidine => dTMP. ATP + Thymidine <=> ADP + dTMP (R01567, EC 2.7.1.21). Catalysed by thymidine kinase: J5A60_07225.
dTTP => dTMP. dTTP + H2O <=> dTMP + Diphosphate (R11323, EC 3.6.1.9). Catalysed by nucleoside triphosphate diphosphatase: mazG (J5A60_08280).
UTP => UMP. UTP + H2O <=> UMP + Diphosphate (R00662, EC 3.6.1.9). Catalysed by nucleoside triphosphate diphosphatase: mazG.
UTP => dUTP. UTP + Formate <=> dUTP + CO2 + H2O (R11635, EC 1.1.98.6). Catalysed by ribonucleoside-triphosphate reductase (formate): nrdD (J5A60_01755).
CTP => CMP. CTP + H2O <=> CMP + Diphosphate (R00515, EC 3.6.1.9). Catalysed by nucleoside triphosphate diphosphatase: mazG.
Cytosine => Uracil. Cytosine + H2O <=> Uracil + Ammonia (R00974, EC 3.5.4.1). Catalysed by cytosine/creatinine deaminase: J5A60_04555.
Cytidine => CMP. ATP + Cytidine <=> ADP + CMP (R00513, EC 2.7.1.48). Catalysed by uridine kinase: udk.
CMP => Cytidine. CMP + H2O <=> Cytidine + Orthophosphate (R00511, EC 3.1.3.5). Catalysed by 5'/3'-nucleotidase: surE.
Cytidine => CMP. UTP + Cytidine <=> UDP + CMP (R00516). Catalysed by uridine kinase: udk.
CMP <=> CDP. ATP + CMP <=> ADP + CDP (R00512, EC 2.7.4.25). Catalysed by CMP/dCMP kinase: cmk (J5A60_03240).
dCMP => Deoxycytidine. dCMP + H2O <=> Deoxycytidine + Orthophosphate (R01664, EC 3.1.3.5, 3.1.3.89). Catalysed by 5'/3'-nucleotidase: surE; 5'-deoxynucleotidase: yfbR.
dCMP <=> dCDP. ATP + dCMP <=> ADP + dCDP (R01665, EC 2.7.4.25). Catalysed by CMP/dCMP kinase: cmk.
2'-Deoxy-5-hydroxymethylcytidine-5'-diphosphate => 2'-Deoxy-5-hydroxymethylcytidine-5'-triphosphate. 2'-Deoxy-5-hydroxymethylcytidine-5'-diphosphate + ATP <=> 2'-Deoxy-5-hydroxymethylcytidine-5'-triphosphate + ADP (R00139, EC 2.7.4.6). Catalysed by nucleoside-diphosphate kinase: ndk.
Deoxycytidine => Deoxyuridine. Deoxycytidine + H2O <=> Deoxyuridine + Ammonia (R02485, EC 3.5.4.5). Catalysed by cytidine deaminase: cdd (J5A60_03040).
dCTP => dUTP. dCTP + H2O <=> dUTP + Ammonia (R02325, EC 3.5.4.13). Catalysed by dCTP deaminase: dcd (J5A60_06370).
Cytidine => CMP. GTP + Cytidine <=> GDP + CMP (R00517, EC 2.7.1.48). Catalysed by uridine kinase: udk.
Cytidine => CMP. dATP + Cytidine <=> dADP + CMP (R01548). Catalysed by uridine kinase: udk.
Cytidine => Uridine. Cytidine + H2O <=> Uridine + Ammonia (R01878, EC 3.5.4.5). Catalysed by cytidine deaminase: cdd.
Cytidine => CMP. dGTP + Cytidine <=> dGDP + CMP (R02091). Catalysed by uridine kinase: udk.
Cytidine => CMP. dCTP + Cytidine <=> dCDP + CMP (R02371). Catalysed by uridine kinase: udk.
Cytidine => CMP. dUTP + Cytidine <=> dUDP + CMP (R02372). Catalysed by uridine kinase: udk.
CTP => dCTP. CTP + Formate <=> dCTP + CO2 + H2O (R11636, EC 1.1.98.6). Catalysed by ribonucleoside-triphosphate reductase (formate): nrdD.
5-Methylcytosine => Thymine. 5-Methylcytosine + H2O <=> Thymine + Ammonia (R01411, EC 3.5.4.1). Catalysed by cytosine/creatinine deaminase: J5A60_04555.
2',3'-Cyclic UMP => 3'-UMP. 2',3'-Cyclic UMP + H2O <=> 3'-UMP (R03538, EC 3.1.4.16). Catalysed by 2',3'-cyclic-nucleotide 2'-phosphodiesterase / 3'-nucleotidase: cpdB (J5A60_06015).
3'-UMP => Uridine. 3'-UMP + H2O <=> Uridine + Orthophosphate (R01877, EC 3.1.3.6). Catalysed by 2',3'-cyclic-nucleotide 2'-phosphodiesterase / 3'-nucleotidase: cpdB; 5'/3'-nucleotidase: surE.
2',3'-Cyclic CMP => 3'-CMP. 2',3'-Cyclic CMP + H2O <=> 3'-CMP (R03929, EC 3.1.4.16). Catalysed by 2',3'-cyclic-nucleotide 2'-phosphodiesterase / 3'-nucleotidase: cpdB.
3'-CMP => Cytidine. 3'-CMP + H2O <=> Cytidine + Orthophosphate (R02370, EC 3.1.3.6). Catalysed by 2',3'-cyclic-nucleotide 2'-phosphodiesterase / 3'-nucleotidase: cpdB; 5'/3'-nucleotidase: surE.

Modules complete in this genome:
Pyrimidine ribonucleotide biosynthesis, UMP => UDP/UTP,CDP/CTP (M00052)
Deoxyribonucleotide biosynthesis, ADP/GDP/CDP/UDP => dATP/dGTP/dCTP/dUTP (M00053)
Pyrimidine deoxyribonucleotide biosynthesis, UDP => dTTP (M00938)
